Xylan Metabolism in Maribacter arcticus DSM 23546
Subsystem of EMBL GEMs Maribacter arcticus DSM 23546, a genome-scale metabolic model of Maribacter arcticus DSM 23546. It holds 4 reactions and 3 genes.
The model file names no subsystems; reactions are grouped by the subsystem or pathway that their identifiers have in BiGG, VMH, KEGG or MetaCyc, so a group may be only a fragment of its pathway.

- H2O + Xylan (4 backbone units, 1 glcur side chain) <=> D-Glucuronate + Xylotetraose in the cytosol. Alpha-glucuronidase, de-branching xylan, encoded by WP_079511971.1.
- 3 H2O + Xylotetraose <=> 4 D-Xylose in the cytosol. Exo-xylosidase, encoded by WP_079514320.1.
- H2O + Xylan (12 backbone units, 3 glcur side chain) => Xylan (4 backbone units, 1 glcur side chain) + Xylan (8 backbone units, 2 glcur side chain) in the extracellular space. Xylanase (endo-acting) (extracellular), encoded by WP_079511972.1.
- H2O + Xylan (8 backbone units, 2 glcur side chain) => 2 Xylan (4 backbone units, 1 glcur side chain) in the extracellular space. Xylanase (endo-acting) (extracellular), encoded by WP_079511972.1.

Genes: WP_079511971.1, WP_079511972.1, WP_079514320.1